MapMan bin: Redox homeostasis > tocopherol biosynthesis > tocopherol cyclase (VTE1/TC)
Species: Hordeum vulgare
Database: MapMan bin assignment (PLAZA 5.0)
Identifier: 10.6.5
Parent bin: Redox homeostasis > tocopherol biosynthesis

Genes assigned to this bin (1):
- Horvu_MOREX_1H01G381600
